# Biotin metabolism - Haemophilus parahaemolyticus
KEGG pathway hpaa00780
Organism: Haemophilus parahaemolyticus (Prokaryotes > Bacteria > other Gammaproteobacteria > Haemophilus)
Genes are placed on KEGG's reference pathway by orthology. The organism may not use every step.
Class: Metabolism > Metabolism of cofactors and vitamins

## Pimeloyl-ACP biosynthesis, BioC-BioH pathway, malonyl-ACP => pimeloyl-ACP (module M00572, complete in this genome)
1) Malonyl-[acyl-carrier protein] => Malonyl-[acp] methyl ester. S-Adenosyl-L-methionine + Malonyl-[acyl-carrier protein] <=> S-Adenosyl-L-homocysteine + Malonyl-[acp] methyl ester (R09543, EC 2.1.1.197). Catalysed by malonyl-CoA O-methyltransferase: E5Q53_03560.
2) Malonyl-[acp] methyl ester => 3-Ketoglutaryl-[acp] methyl ester. Malonyl-[acp] methyl ester + Malonyl-[acyl-carrier protein] <=> 3-Ketoglutaryl-[acp] methyl ester + CO2 + Acyl-carrier protein (R10115, EC 2.3.1.41). Catalysed by 3-oxoacyl-[acyl-carrier-protein] synthase I: fabB (E5Q53_02320).
3) 3-Ketoglutaryl-[acp] methyl ester => 3-Hydroxyglutaryl-[acp] methyl ester. 3-Ketoglutaryl-[acp] methyl ester + NADPH + H+ <=> 3-Hydroxyglutaryl-[acp] methyl ester + NADP+ (R10116, EC 1.1.1.100). Catalysed by 3-oxoacyl-[acyl-carrier protein] reductase: fabG (E5Q53_04560).
4) 3-Hydroxyglutaryl-[acp] methyl ester => Enoylglutaryl-[acp] methyl ester. 3-Hydroxyglutaryl-[acp] methyl ester <=> Enoylglutaryl-[acp] methyl ester + H2O (R10117, EC 4.2.1.59). Catalysed by 3-hydroxyacyl-[acyl-carrier-protein] dehydratase: fabZ (E5Q53_07930).
5) Enoylglutaryl-[acp] methyl ester => Glutaryl-[acp] methyl ester. Enoylglutaryl-[acp] methyl ester + NADPH + H+ <=> Glutaryl-[acp] methyl ester + NADP+ (R10118, EC 1.3.1.10). Catalysed by enoyl-[acyl-carrier protein] reductase I: fabI (E5Q53_00025).
6) Glutaryl-[acp] methyl ester => 3-Ketopimeloyl-[acp] methyl ester. Glutaryl-[acp] methyl ester + Malonyl-[acyl-carrier protein] <=> 3-Ketopimeloyl-[acp] methyl ester + CO2 + Acyl-carrier protein (R10119, EC 2.3.1.41). Catalysed by 3-oxoacyl-[acyl-carrier-protein] synthase I: fabB.
7) 3-Ketopimeloyl-[acp] methyl ester => 3-Hydroxypimeloyl-[acp] methyl ester. 3-Ketopimeloyl-[acp] methyl ester + NADPH + H+ <=> 3-Hydroxypimeloyl-[acp] methyl ester + NADP+ (R10120, EC 1.1.1.100). Catalysed by 3-oxoacyl-[acyl-carrier protein] reductase: fabG.
8) 3-Hydroxypimeloyl-[acp] methyl ester => Enoylpimeloyl-[acp] methyl ester. 3-Hydroxypimeloyl-[acp] methyl ester <=> Enoylpimeloyl-[acp] methyl ester + H2O (R10121, EC 4.2.1.59). Catalysed by 3-hydroxyacyl-[acyl-carrier-protein] dehydratase: fabZ.
9) Enoylpimeloyl-[acp] methyl ester => Pimeloyl-[acyl-carrier protein] methyl ester. Enoylpimeloyl-[acp] methyl ester + NADPH + H+ <=> Pimeloyl-[acyl-carrier protein] methyl ester + NADP+ (R10122, EC 1.3.1.10). Catalysed by enoyl-[acyl-carrier protein] reductase I: fabI.
10) Pimeloyl-[acyl-carrier protein] methyl ester => Pimeloyl-[acyl-carrier protein]. Pimeloyl-[acyl-carrier protein] methyl ester + H2O <=> Pimeloyl-[acyl-carrier protein] + Methanol (R09725, EC 3.1.1.85). Catalysed by pimeloyl-[acyl-carrier protein] methyl ester esterase: E5Q53_03555.

## Biotin biosynthesis, pimeloyl-ACP/CoA => biotin (module M00123, complete in this genome)
1) Pimeloyl-[acyl-carrier protein] => 8-Amino-7-oxononanoate. Pimeloyl-[acyl-carrier protein] + L-Alanine <=> 8-Amino-7-oxononanoate + Acyl-carrier protein + CO2 (R10124, EC 2.3.1.47). Catalysed by 8-amino-7-oxononanoate synthase: bioF (E5Q53_03550).
2) New starting compound: Pimeloyl-CoA => 8-Amino-7-oxononanoate. Pimeloyl-CoA + L-Alanine <=> 8-Amino-7-oxononanoate + CoA + CO2 (R03210, EC 2.3.1.47). Catalysed by 8-amino-7-oxononanoate synthase: bioF.
3) 8-Amino-7-oxononanoate => 7,8-Diaminononanoate. S-Adenosyl-L-methionine + 8-Amino-7-oxononanoate <=> S-Adenosyl-4-methylthio-2-oxobutanoate + 7,8-Diaminononanoate (R03231, EC 2.6.1.62). Catalysed by adenosylmethionine---8-amino-7-oxononanoate aminotransferase: E5Q53_03545.
4) 7,8-Diaminononanoate => Dethiobiotin. ATP + 7,8-Diaminononanoate + CO2 <=> ADP + Orthophosphate + Dethiobiotin (R03182, EC 6.3.3.3). Catalysed by dethiobiotin synthetase: bioD (E5Q53_00245), bioD (E5Q53_03565).
5) Dethiobiotin => Biotin. Dethiobiotin + Sulfur donor + 2 S-Adenosyl-L-methionine + 2 e- + 2 H+ <=> Biotin + 2 L-Methionine + 2 5'-Deoxyadenosine (R01078, EC 2.8.1.6). Catalysed by biotin synthase: bioB (E5Q53_06105).

## Further reactions
8-Amino-7-(carboxyamino)nonanoate => Dethiobiotin. 8-Amino-7-(carboxyamino)nonanoate + ATP <=> Dethiobiotin + ADP + Orthophosphate (R12934, EC 6.3.3.3). Catalysed by dethiobiotin synthetase: bioD.
Biotin => Biotinyl-5'-AMP. ATP + Biotin <=> Diphosphate + Biotinyl-5'-AMP (R01074, EC 6.3.4.15). Catalysed by BirA family transcriptional regulator, biotin operon repressor / biotin---[acetyl-CoA-carboxylase] ligase: E5Q53_06890.
Biotinyl-5'-AMP => Holo-[carboxylase]. Biotinyl-5'-AMP + Apo-[carboxylase] <=> AMP + Holo-[carboxylase] (R05145, EC 6.3.4.15). Catalysed by BirA family transcriptional regulator, biotin operon repressor / biotin---[acetyl-CoA-carboxylase] ligase: E5Q53_06890.

## Modules complete in this genome
Biotin biosynthesis, pimeloyl-ACP/CoA => biotin (M00123)
Pimeloyl-ACP biosynthesis, BioC-BioH pathway, malonyl-ACP => pimeloyl-ACP (M00572)
